A KEGG organism pathway
Organism: Pseudomonas denitrificans (nom. rej.) (Prokaryotes > Bacteria > other Gammaproteobacteria > Halopseudomonas)
Projected from a reference pathway through KEGG orthologs, so not all of it need apply to this organism.

[Reactions]
- L-Glutamate => L-Glutamyl 5-phosphate. ATP + L-Glutamate <=> ADP + L-Glutamyl 5-phosphate (R00239, EC 2.7.2.11). Catalysed by glutamate 5-kinase: F1C79_29830.
- L-Glutamyl 5-phosphate => L-Glutamate 5-semialdehyde. L-Glutamate 5-semialdehyde + Orthophosphate + NADP+ <=> L-Glutamyl 5-phosphate + NADPH + H+ (R03313, EC 1.2.1.41). Catalysed by glutamate-5-semialdehyde dehydrogenase: F1C79_28725.

This pathway is Carbapenem biosynthesis - Pseudomonas denitrificans (nom. rej.).
KEGG pathway pden00332
Class: Metabolism > Biosynthesis of other secondary metabolites
